L-proline biosynthesis in Lachnobacterium bovis

Class: Amino-acid biosynthesis. Proteins placed by automatic annotation (unreviewed entries).

Sub-pathway: L-glutamate 5-semialdehyde from L-glutamate
Step 1 of 2: glutamate 5-kinase (EC 2.7.2.11). Genes: proB (SAMN02910429_00610, A0A1H9QM95)
  L-glutamate + ATP = L-glutamyl 5-phosphate + ADP [RHEA:14877]
Step 2 of 2: glutamate-5-semialdehyde dehydrogenase (EC 1.2.1.41). Genes: proA (SAMN02910429_00613, A0A1H9QPB4)
  L-glutamate 5-semialdehyde + phosphate + NADP(+) = L-glutamyl 5-phosphate + NADPH + H(+) [RHEA:19541]

Sub-pathway: L-proline from L-glutamate 5-semialdehyde
Step 1 of 1: pyrroline-5-carboxylate reductase (EC 1.5.1.2). Genes: proC (SAMN02910429_01124, A0A1H9S3G7)
  L-proline + NADP(+) = (S)-1-pyrroline-5-carboxylate + NADPH + 2 H(+) [RHEA:14109]
  L-proline + NAD(+) = (S)-1-pyrroline-5-carboxylate + NADH + 2 H(+) [RHEA:14105]
